Path2Models BMID000000142399: Streptomycin biosynthesis
Organism: Azospirillum brasilense Sp245
8 reactions and 10 genes.
The model assigns no subsystems; reactions are grouped by the KEGG pathway of their KEGG reaction, so a group may be only a fragment of its pathway. Arrows are two-way because the pipeline did not curate directions.

1. ATP:D-glucose 6-phosphotransferase, EC 2.7.1.1, 2.7.1.2
   H(+) + beta-D-glucose 6-phosphate(2-) + ADP <-> ATP + D-glucopyranose  (intracellular)
   Genes: AZOBR_70092

2. 1D-myo-inositol-3-phosphate lyase (isomerizing), EC 5.5.1.4
   beta-D-glucose 6-phosphate(2-) <-> 1D-myo-inositol 3-phosphate(2-)  (intracellular)
   Genes: AZOBR_p340020

3. 1D-myo-Inositol 3-phosphate phosphohydrolase, EC 3.1.3.25
   H2O + 1D-myo-inositol 3-phosphate(2-) <-> myo-inositol + phosphate  (intracellular)
   Genes: AZOBR_150023

4. dTDP-6-deoxy-L-talose:NADP+ 4-oxidoreductase, EC 1.1.1.133, 1.1.1.134
   H(+) + dTDP-4-dehydro-6-deoxy-L-mannose(2-) + NADPH <-> NADP(+) + dTDP-6-deoxy-beta-L-mannose  (intracellular)
   Genes: AZOBR_p60006

5. dTDP-4-dehydro-6-deoxy-D-glucose 3,5-epimerase, EC 5.1.3.13
   dTDP-4-dehydro-6-deoxy-L-mannose(2-) <-> dTDP-4-dehydro-6-deoxy-alpha-D-glucose  (intracellular)
   Genes: AZOBR_p60004

6. dTDPglucose 4,6-hydro-lyase, EC 4.2.1.46
   H2O + dTDP-4-dehydro-6-deoxy-alpha-D-glucose <-> dTDP-alpha-D-glucose  (intracellular)
   Genes: AZOBR_p210167 or AZOBR_p60005 or AZOBR_p60078

7. dTTP:alpha-D-glucose-1-phosphate thymidylyltransferase, EC 2.7.7.24, 2.7.7.33
   H(+) + diphosphate(3-) + dTDP-alpha-D-glucose <-> H(+) + dTTP(3-) + alpha-D-glucose 1-phosphate(2-)  (intracellular)
   Genes: AZOBR_p60007

8. alpha-D-Glucose 1-phosphate 1,6-phosphomutase, EC 5.4.2.2, 5.4.2.5
   beta-D-glucose 6-phosphate(2-) <-> alpha-D-glucose 1-phosphate(2-)  (intracellular)
   Genes: AZOBR_30019